Regulon: Zpz_sc00194.1.g00100.1.sm.mkhc targets
Species: Zoysia pacifica
Database: PlantRegMap
Method: promoter motif matches that lie in conserved elements or pass the FunTFBS conservation filter

Targets with a functional binding site (FunTFBS) (25):
Zpz_sc00030.1.g00680.1.am.mk, Zpz_sc00068.1.g00180.1.am.mk, Zpz_sc00086.1.g00030.1.sm.mkhc, Zpz_sc00168.1.g00450.1.am.mk, Zpz_sc00266.1.g00440.1.am.mk, Zpz_sc00277.1.g00380.1.am.mkhc, Zpz_sc00282.1.g00110.1.sm.mk, Zpz_sc00299.1.g00010.1.sm.mk, Zpz_sc00315.1.g00200.1.am.mkhc, Zpz_sc00327.1.g00160.1.am.mk, Zpz_sc00497.1.g00170.1.am.mk, Zpz_sc00584.1.g00220.1.sm.mk, Zpz_sc00828.1.g00090.1.es.mkhc, Zpz_sc00889.1.g00080.1.am.mkhc, Zpz_sc01172.1.g00230.1.am.mk, Zpz_sc01331.1.g00110.1.sm.mk, Zpz_sc01422.1.g00060.1.am.mk, Zpz_sc01478.1.g00240.1.am.mk, Zpz_sc01682.1.g00030.1.am.mkhc, Zpz_sc03010.1.g00010.1.am.mk, Zpz_sc03675.1.g00060.1.am.mk, Zpz_sc03807.1.g00030.1.sm.mk, Zpz_sc03836.1.g00050.1.am.mk, Zpz_sc04330.1.g00030.1.sm.mkhc, Zpz_sc04432.1.g00020.1.sm.mkhc

Targets with a motif in a conserved element (149):
Zpz_sc00001.1.g00770.1.sm.mk, Zpz_sc00001.1.g00780.1.sm.mk, Zpz_sc00003.1.g00230.1.am.mk, Zpz_sc00008.1.g00490.1.am.mk, Zpz_sc00015.1.g00010.1.am.mk, Zpz_sc00023.1.g00360.1.sm.mkhc, Zpz_sc00025.1.g00380.1.am.mk, Zpz_sc00032.1.g00310.1.am.mk, Zpz_sc00040.1.g00450.1.am.mk, Zpz_sc00046.1.g00380.1.sm.mkhc, Zpz_sc00046.1.g00400.1.am.mk, Zpz_sc00047.1.g00440.1.sm.mk, Zpz_sc00047.1.g00450.1.sm.mk, Zpz_sc00049.1.g00220.1.am.mk, Zpz_sc00050.1.g00120.1.am.mk, Zpz_sc00050.1.g00390.1.am.mk, Zpz_sc00053.1.g00200.1.sm.mk, Zpz_sc00053.1.g00550.1.sm.mk, Zpz_sc00064.1.g00350.1.am.mk, Zpz_sc00069.1.g00450.1.am.mk, Zpz_sc00069.1.g00500.1.am.mk, Zpz_sc00091.1.g00760.1.am.mk, Zpz_sc00105.1.g00110.1.am.mk, Zpz_sc00117.1.g00240.1.sm.mk, Zpz_sc00121.1.g00310.1.am.mkhc,
Zpz_sc00127.1.g00660.1.am.mk, Zpz_sc00142.1.g00270.1.am.mk, Zpz_sc00155.1.g00370.1.sm.mkhc, Zpz_sc00157.1.g00520.1.am.mk, Zpz_sc00165.1.g00590.1.am.mk, Zpz_sc00183.1.g00070.1.am.mk, Zpz_sc00196.1.g00150.1.am.mk, Zpz_sc00215.1.g00140.1.am.mk, Zpz_sc00219.1.g00230.1.sm.mkhc, Zpz_sc00224.1.g00010.1.am.mk, Zpz_sc00232.1.g00510.1.sm.mk, Zpz_sc00237.1.g00390.1.sm.mkhc, Zpz_sc00241.1.g00070.1.sm.mk, Zpz_sc00243.1.g00310.1.am.mk, Zpz_sc00255.1.g00230.1.sm.mk, Zpz_sc00260.1.g00100.1.sm.mkhc, Zpz_sc00261.1.g00110.1.am.mkhc, Zpz_sc00266.1.g00250.1.am.mk, Zpz_sc00302.1.g00230.1.am.mkhc, Zpz_sc00309.1.g00070.1.sm.mk, Zpz_sc00310.1.g00300.1.am.mk, Zpz_sc00362.1.g00280.1.sm.mk, Zpz_sc00366.1.g00200.1.sm.mkhc, Zpz_sc00372.1.g00290.1.am.mkhc, Zpz_sc00381.1.g00130.1.sm.mkhc,
Zpz_sc00412.1.g00050.1.am.mk, Zpz_sc00419.1.g00310.1.sm.mkhc, Zpz_sc00422.1.g00270.1.es.mkhc, Zpz_sc00423.1.g00330.1.am.mk, Zpz_sc00425.1.g00170.1.sm.mk, Zpz_sc00426.1.g00040.1.sm.mkhc, Zpz_sc00453.1.g00330.1.am.mk, Zpz_sc00459.1.g00340.1.sm.mkhc, Zpz_sc00529.1.g00060.1.sm.mk, Zpz_sc00540.1.g00130.1.sm.mkhc, Zpz_sc00545.1.g00160.1.am.mk, Zpz_sc00550.1.g00050.1.sm.mkhc, Zpz_sc00552.1.g00120.1.am.mkhc, Zpz_sc00580.1.g00250.1.sm.mkhc, Zpz_sc00661.1.g00200.1.sm.mk, Zpz_sc00666.1.g00200.1.am.mk, Zpz_sc00701.1.g00070.1.sm.mkhc, Zpz_sc00717.1.g00100.1.sm.mk, Zpz_sc00721.1.g00240.1.sm.mkhc, Zpz_sc00739.1.g00160.1.sm.mk, Zpz_sc00744.1.g00080.1.am.mkhc, Zpz_sc00761.1.g00180.1.am.mk, Zpz_sc00764.1.g00320.1.am.mk, Zpz_sc00792.1.g00120.1.sm.mk, Zpz_sc00811.1.g00080.1.am.mk,
Zpz_sc00880.1.g00150.1.am.mk, Zpz_sc00886.1.g00070.1.am.mk, Zpz_sc00905.1.g00130.1.am.mk, Zpz_sc00947.1.g00030.1.sm.mkhc, Zpz_sc00958.1.g00070.1.sm.mk, Zpz_sc01006.1.g00130.1.am.mk, Zpz_sc01056.1.g00210.1.am.mk, Zpz_sc01080.1.g00280.1.sm.mk, Zpz_sc01081.1.g00150.1.am.mk, Zpz_sc01113.1.g00080.1.am.mk, Zpz_sc01186.1.g00010.1.am.mk, Zpz_sc01221.1.g00190.1.am.mk, Zpz_sc01331.1.g00170.1.am.mk, Zpz_sc01385.1.g00100.1.am.mk, Zpz_sc01433.1.g00020.1.am.mkhc, Zpz_sc01479.1.g00070.1.sm.mk, Zpz_sc01511.1.g00100.1.sm.mkhc, Zpz_sc01559.1.g00190.1.sm.mkhc, Zpz_sc01559.1.g00200.1.am.mk, Zpz_sc01562.1.g00160.1.sm.mkhc, Zpz_sc01609.1.g00110.1.am.mk, Zpz_sc01611.1.g00120.1.am.mk, Zpz_sc01627.1.g00120.1.sm.mkhc, Zpz_sc01636.1.g00090.1.am.mkhc, Zpz_sc01655.1.g00030.1.sm.mkhc,
Zpz_sc01658.1.g00180.1.sm.mk, Zpz_sc01671.1.g00100.1.sm.mkhc, Zpz_sc01677.1.g00020.1.am.mk, Zpz_sc01752.1.g00110.1.sm.mk, Zpz_sc01774.1.g00060.1.sm.mkhc, Zpz_sc01782.1.g00140.1.am.mkhc, Zpz_sc01796.1.g00030.1.am.mk, Zpz_sc01828.1.g00110.1.sm.mk, Zpz_sc01844.1.g00010.1.sm.mk, Zpz_sc01888.1.g00090.1.sm.mkhc, Zpz_sc01926.1.g00010.1.am.mk, Zpz_sc01983.1.g00050.1.sm.mk, Zpz_sc01996.1.g00050.1.sm.mkhc, Zpz_sc01996.1.g00150.1.sm.mkhc, Zpz_sc02067.1.g00040.1.am.mkhc, Zpz_sc02116.1.g00070.1.sm.mkhc, Zpz_sc02116.1.g00100.1.am.mkhc, Zpz_sc02117.1.g00150.1.am.mkhc, Zpz_sc02156.1.g00020.1.am.mkhc, Zpz_sc02168.1.g00010.1.am.mk, Zpz_sc02185.1.g00030.1.sm.mkhc, Zpz_sc02197.1.g00070.1.es.mkhc, Zpz_sc02243.1.g00010.1.sm.mk, Zpz_sc02258.1.g00140.1.am.mkhc, Zpz_sc02307.1.g00030.1.am.mk,
Zpz_sc02325.1.g00010.1.am.mk, Zpz_sc02367.1.g00070.1.am.mk, Zpz_sc02496.1.g00060.1.am.mk, Zpz_sc02504.1.g00010.1.am.mkhc, Zpz_sc02509.1.g00040.1.sm.mk, Zpz_sc02513.1.g00070.1.am.mk, Zpz_sc02523.1.g00050.1.am.mk, Zpz_sc02710.1.g00030.1.sm.mk, Zpz_sc02714.1.g00010.1.am.mk, Zpz_sc02848.1.g00060.1.sm.mkhc, Zpz_sc02956.1.g00030.1.es.mkhc, Zpz_sc03039.1.g00020.1.am.mkhc, Zpz_sc03132.1.g00010.1.sm.mk, Zpz_sc03235.1.g00020.1.am.mk, Zpz_sc03286.1.g00020.1.am.mk, Zpz_sc03372.1.g00050.1.sm.mk, Zpz_sc03503.1.g00040.1.am.mk, Zpz_sc03638.1.g00020.1.am.mk, Zpz_sc03676.1.g00020.1.am.mk, Zpz_sc03682.1.g00050.1.am.mkhc, Zpz_sc04525.1.g00010.1.sm.mk, Zpz_sc04574.1.g00010.1.sm.mkhc, Zpz_sc04755.1.g00010.1.sm.mk, Zpz_sc05175.1.g00010.1.sm.mk
